# Biotin metabolism - Sclerotinia sclerotiorum
KEGG pathway ssl00780
Organism: Sclerotinia sclerotiorum (Eukaryotes > Fungi > Ascomycetes > Leotiomycetes)
The steps and any description are KEGG's general ones. This genome's genes are matched to them by orthology.
Class: Metabolism > Metabolism of cofactors and vitamins

Biotin (vitamin H or vitamin B7) is the essential cofactor of biotin-dependent carboxylases, such as pyruvate carboxylase and acetyl-CoA carboxylase. Mammals cannot synthesize biotin, while in bacteria, fungi, and plants it is synthesized from pimelate thioester through different pathways. In E. coli and many organisms, pimelate thioester is derived from malonyl-ACP. The pathway starts with the methylation to malonyl-ACP methyl ester, followed by the fatty acid chain elongation cycle to form pimeloyl-ACP methyl ester, which is then demethylated to form pimeloyl-ACP. Pimeloyl-ACP is converted to biotin through the final four steps in the biotin bicyclic ring assembly, which are conserved among biotin-producing organisms. In B. subtilis, biotin is derived from pimeloyl-ACP formed by oxidative cleavage of long-chain acyl-ACPs. Some bacteria synthesize biotin from pimeloyl-CoA derived from pimelate. Biotin is covalently attached to biotin-dependent carboxylase by biotin protein ligase, also known as holocarboxylase synthase in mammals, to form an active holocarboxylase. After degradation of the biotinylated carboxylase into biocytin, it is further degraded by biotinidase to release free biotin, which is recycled in holocarboxylase synthesis. Biotin is catabolized by beta-oxidation of the valeric acid side chain or oxidation of sulfur in the heterocyclic ring.

Biotin biosynthesis, pimeloyl-ACP/CoA => biotin (module M00123, complete in this genome)
(1) Pimeloyl-[acyl-carrier protein] => 8-Amino-7-oxononanoate. Pimeloyl-[acyl-carrier protein] + L-Alanine <=> 8-Amino-7-oxononanoate + Acyl-carrier protein + CO2 (R10124, EC 2.3.1.47). Catalysed by 8-amino-7-oxononanoate synthase: SS1G_08440.
(2) New starting compound: Pimeloyl-CoA => 8-Amino-7-oxononanoate. Pimeloyl-CoA + L-Alanine <=> 8-Amino-7-oxononanoate + CoA + CO2 (R03210, EC 2.3.1.47). Catalysed by 8-amino-7-oxononanoate synthase: SS1G_08440.
(3) 8-Amino-7-oxononanoate => 7,8-Diaminononanoate. S-Adenosyl-L-methionine + 8-Amino-7-oxononanoate <=> S-Adenosyl-4-methylthio-2-oxobutanoate + 7,8-Diaminononanoate (R03231, EC 2.6.1.62). Catalysed by bifunctional dethiobiotin synthetase / spermidine---8-amino-7-oxononanoate transaminase: SS1G_08439.
(4) 7,8-Diaminononanoate => Dethiobiotin. ATP + 7,8-Diaminononanoate + CO2 <=> ADP + Orthophosphate + Dethiobiotin (R03182, EC 6.3.3.3). Catalysed by bifunctional dethiobiotin synthetase / spermidine---8-amino-7-oxononanoate transaminase: SS1G_08439.
(5) Dethiobiotin => Biotin. Dethiobiotin + Sulfur donor + 2 S-Adenosyl-L-methionine + 2 e- + 2 H+ <=> Biotin + 2 L-Methionine + 2 5'-Deoxyadenosine (R01078, EC 2.8.1.6). Catalysed by biotin synthase: SS1G_08441.

Further reactions
* Malonyl-[acp] methyl ester => 3-Ketoglutaryl-[acp] methyl ester. Malonyl-[acp] methyl ester + Malonyl-[acyl-carrier protein] <=> 3-Ketoglutaryl-[acp] methyl ester + CO2 + Acyl-carrier protein (R10115, EC 2.3.1.179). Catalysed by 3-oxoacyl-[acyl-carrier-protein] synthase II: SS1G_08792.
* 3-Ketoglutaryl-[acp] methyl ester => 3-Hydroxyglutaryl-[acp] methyl ester. 3-Ketoglutaryl-[acp] methyl ester + NADPH + H+ <=> 3-Hydroxyglutaryl-[acp] methyl ester + NADP+ (R10116, EC 1.1.1.100). Catalysed by 3-oxoacyl-[acyl-carrier protein] reductase: SS1G_06806, SS1G_12245, SS1G_13315.
* Glutaryl-[acp] methyl ester => 3-Ketopimeloyl-[acp] methyl ester. Glutaryl-[acp] methyl ester + Malonyl-[acyl-carrier protein] <=> 3-Ketopimeloyl-[acp] methyl ester + CO2 + Acyl-carrier protein (R10119, EC 2.3.1.179). Catalysed by 3-oxoacyl-[acyl-carrier-protein] synthase II: SS1G_08792.
* 3-Ketopimeloyl-[acp] methyl ester => 3-Hydroxypimeloyl-[acp] methyl ester. 3-Ketopimeloyl-[acp] methyl ester + NADPH + H+ <=> 3-Hydroxypimeloyl-[acp] methyl ester + NADP+ (R10120, EC 1.1.1.100). Catalysed by 3-oxoacyl-[acyl-carrier protein] reductase: SS1G_06806, SS1G_12245, SS1G_13315.
* 8-Amino-7-(carboxyamino)nonanoate => Dethiobiotin. 8-Amino-7-(carboxyamino)nonanoate + ATP <=> Dethiobiotin + ADP + Orthophosphate (R12934, EC 6.3.3.3). Catalysed by bifunctional dethiobiotin synthetase / spermidine---8-amino-7-oxononanoate transaminase: SS1G_08439.
* 8-Amino-7-oxononanoate => 7,8-Diaminononanoate. Spermidine + 8-Amino-7-oxononanoate <=> N-(3-Aminopropyl)-4-aminobutanal + 7,8-Diaminononanoate (R13517, EC 2.6.1.127). Catalysed by bifunctional dethiobiotin synthetase / spermidine---8-amino-7-oxononanoate transaminase: SS1G_08439.
* Biotin => Biotinyl-5'-AMP. ATP + Biotin <=> Diphosphate + Biotinyl-5'-AMP (R01074, EC 6.3.4.10, 6.3.4.11, 6.3.4.15, 6.3.4.9). Catalysed by biotin---protein ligase: SS1G_04467.
* Biotinyl-5'-AMP => Holo-[carboxylase]. Biotinyl-5'-AMP + Apo-[carboxylase] <=> AMP + Holo-[carboxylase] (R05145, EC 6.3.4.10, 6.3.4.11, 6.3.4.15, 6.3.4.9). Catalysed by biotin---protein ligase: SS1G_04467.

Compounds on the reference map, across all species
L-Lysine; Urea; Biotin; 7,8-Diaminononanoate; Pimeloyl-CoA; 8-Amino-7-oxononanoate; Malonyl-[acyl-carrier protein]; Biotinyl-CoA; Dethiobiotin; Pimelate; Biocytin; Biotinyl-5'-AMP; Holo-[carboxylase]; Malonyl-[acp] methyl ester; Pimeloyl-[acyl-carrier protein]; Pimeloyl-[acyl-carrier protein] methyl ester; 3-Ketoglutaryl-[acp] methyl ester; 3-Hydroxyglutaryl-[acp] methyl ester; Enoylglutaryl-[acp] methyl ester; Glutaryl-[acp] methyl ester; 3-Ketopimeloyl-[acp] methyl ester; 3-Hydroxypimeloyl-[acp] methyl ester; Enoylpimeloyl-[acp] methyl ester; Bisnorbiotin; Tetranorbiotin; Biotin sulfoxide; Biotin sulfone; Long-chain acyl-[acyl-carrier protein]; 8-Amino-7-(carboxyamino)nonanoate

Modules complete in this genome
* Biotin biosynthesis, pimeloyl-ACP/CoA => biotin (M00123)

Related pathways
* Fatty acid biosynthesis; Lysine degradation
